A KEGG organism pathway
Organism: Gilvimarinus sp. DA14 (Prokaryotes > Bacteria > other Gammaproteobacteria > Gilvimarinus)
Derived from the reference map by orthology, which does not show that the pathway is active here.
Only part of this genome's gene assignments is listed here.

Reaction sequence 1 (genes listed for only part of it)
1) 5-Phospho-alpha-D-ribose 1-diphosphate <=> 1-(5-Phospho-D-ribosyl)-ATP. 1-(5-Phospho-D-ribosyl)-ATP + Diphosphate <=> ATP + 5-Phospho-alpha-D-ribose 1-diphosphate (R01071, EC 2.4.2.17). Catalysed by ATP phosphoribosyltransferase: hisG (NHM04_14640).
2) 1-(5-Phospho-D-ribosyl)-ATP => Phosphoribosyl-AMP. 1-(5-Phospho-D-ribosyl)-ATP + H2O <=> Phosphoribosyl-AMP + Diphosphate (R04035, EC 3.6.1.31). Catalysed by phosphoribosyl-ATP pyrophosphohydrolase: NHM04_13815.
3) Phosphoribosyl-AMP => 5-(5-Phospho-D-ribosylaminoformimino)-1-(5-phosphoribosyl)-imidazole-4-carboxamide. Phosphoribosyl-AMP + H2O <=> 5-(5-Phospho-D-ribosylaminoformimino)-1-(5-phosphoribosyl)-imidazole-4-carboxamide (R04037, EC 3.5.4.19). Catalysed by phosphoribosyl-AMP cyclohydrolase: hisI (NHM04_08475), hisI (NHM04_13820).
4) 5-(5-Phospho-D-ribosylaminoformimino)-1-(5-phosphoribosyl)-imidazole-4-carboxamide <=> N-(5'-Phospho-D-1'-ribulosylformimino)-5-amino-1-(5''-phospho-D-ribosyl)-4-imidazolecarboxamide (R04640, EC 5.3.1.16). Catalysed by phosphoribosylformimino-5-aminoimidazole carboxamide ribotide isomerase: hisA (NHM04_12260).
5) N-(5'-Phospho-D-1'-ribulosylformimino)-5-amino-1-(5''-phospho-D-ribosyl)-4-imidazolecarboxamide => D-erythro-1-(Imidazol-4-yl)glycerol 3-phosphate. N-(5'-Phospho-D-1'-ribulosylformimino)-5-amino-1-(5''-phospho-D-ribosyl)-4-imidazolecarboxamide + L-Glutamine <=> D-erythro-1-(Imidazol-4-yl)glycerol 3-phosphate + 1-(5'-Phosphoribosyl)-5-amino-4-imidazolecarboxamide + L-Glutamate (R04558, EC 4.3.2.10). Catalysed by imidazole glycerol-phosphate synthase subunit HisF: hisF (NHM04_12265); imidazole glycerol-phosphate synthase subunit HisH: hisH (NHM04_12255).
6) D-erythro-1-(Imidazol-4-yl)glycerol 3-phosphate => 3-(Imidazol-4-yl)-2-oxopropyl phosphate. D-erythro-1-(Imidazol-4-yl)glycerol 3-phosphate <=> 3-(Imidazol-4-yl)-2-oxopropyl phosphate + H2O (R03457, EC 4.2.1.19). Catalysed by imidazoleglycerol-phosphate dehydratase: hisB (NHM04_12250).
7) 3-(Imidazol-4-yl)-2-oxopropyl phosphate <=> L-Histidinol phosphate. Reaction R03243.
8) L-Histidinol phosphate => L-Histidinol. Reaction R03013.
9) L-Histidinol => L-Histidinal. L-Histidinol + NAD+ <=> L-Histidinal + NADH + H+ (R03012, EC 1.1.1.23). Catalysed by histidinol dehydrogenase: hisD (NHM04_14645).
10) L-Histidinal => L-Histidine. L-Histidinal + H2O + NAD+ <=> L-Histidine + NADH + H+ (R01163, EC 1.1.1.23). Catalysed by histidinol dehydrogenase: hisD.

Further reactions
  L-Glutamate + L-Cysteine => gamma-L-Glutamyl-L-cysteine. ATP + L-Glutamate + L-Cysteine <=> ADP + Orthophosphate + gamma-L-Glutamyl-L-cysteine (R00894, EC 6.3.2.2). Catalysed by glutamate---cysteine ligase: gshA (NHM04_10325).
  L-Histidine => Hercynine. L-Histidine + 3 S-Adenosyl-L-methionine + H+ <=> Hercynine + 3 S-Adenosyl-L-homocysteine (R01169, EC 2.1.1.44). Catalysed by L-histidine Nalpha-methyltransferase: egtD (NHM04_03525).
  N-Formyl-L-aspartate => L-Aspartate. N-Formyl-L-aspartate + H2O <=> Formate + L-Aspartate (R00526, EC 3.5.1.15). Catalysed by aspartoacylase: NHM04_08510.

The pathway described above: Histidine metabolism - Gilvimarinus sp. DA14
KEGG pathway gil00340
Class: Metabolism > Amino acid metabolism

Modules complete in this genome
  Histidine biosynthesis, PRPP => histidine (M00026)
